Cell wall organisation > hemicellulose > xylan
Carpinus fangiana, MapMan bin assignment (PLAZA 5.0)

Identifier: 21.2.2
Parent bin: Cell wall organisation > hemicellulose
Child terms with annotated genes: Cell wall organisation > hemicellulose > xylan > biosynthesis (16); Cell wall organisation > hemicellulose > xylan > modification and degradation (10)

Cell wall organisation > hemicellulose > xylan > biosynthesis (16):
Cfa006083, Cfa004258, Cfa002829, Cfa005857, Cfa007483, Cfa018547, Cfa018628, Cfa020696, Cfa018700, Cfa018448, Cfa010297, Cfa006588, Cfa009454, Cfa004049, Cfa009086, Cfa017513

Cell wall organisation > hemicellulose > xylan > modification and degradation (10):
Cfa001270 Cfa001306 Cfa004468 Cfa008112 Cfa014715 Cfa015279 Cfa017127 Cfa017187 Cfa017916 Cfa019591
